Organism: Nonlabens marinus S1-08. Proteins placed by automatic annotation (unreviewed entries).

Sub-pathway: glycine from L-serine
Step 1 of 1: glycine hydroxymethyltransferase (EC 2.1.2.1). Genes: glyA (NMS_2790, W8VSC2)
  (6R)-5,10-methylene-5,6,7,8-tetrahydrofolate + glycine + H2O = (6S)-5,6,7,8-tetrahydrofolate + L-serine [RHEA:15481]

Pathway: glycine biosynthesis (amino-acid biosynthesis) in Nonlabens marinus S1-08.
